Riboflavin biosynthesis in Staphylothermus hellenicus DSM 12710

Class: Cofactor biosynthesis. Proteins placed by automatic annotation (unreviewed entries).

Sub-pathway: riboflavin from 2-hydroxy-3-oxobutyl phosphate and 5-amino-6-(D-ribitylamino)uracil
Step 1 of 2: 6,7-dimethyl-8-ribityllumazine synthase (EC 2.5.1.78). Genes: ribH (Shell_0315, D7DBA1)
  (2S)-2-hydroxy-3-oxobutyl phosphate + 5-amino-6-(D-ribitylamino)uracil = 6,7-dimethyl-8-(1-D-ribityl)lumazine + phosphate + 2 H2O + H(+) [RHEA:26152]
Step 2 of 2: riboflavin synthase (EC 2.5.1.9). Genes: Shell_0314 (D7DBA0)
  2 6,7-dimethyl-8-(1-D-ribityl)lumazine + H(+) = 5-amino-6-(D-ribitylamino)uracil + riboflavin [RHEA:20772]

Not placed at a step:
Other members. Genes: Shell_0313 (D7DB99)
